Aeromicrobium_sp__Leaf245_SEED_model (roschlec/phdproject): Thiamine metabolism
Organism: Aeromicrobium sp. Leaf245
3 reactions and 2 genes.
The model file names no subsystems; reactions are grouped by the subsystem or pathway that their identifiers have in BiGG, VMH, KEGG or MetaCyc, so a group may be only a fragment of its pathway.

- Pyruvate + H+ + Glyceraldehyde3-phosphate -> CO2 + 1-deoxy-D-xylulose5-phosphate in the cytosol_0. 1-Deoxy-D-xylulose-5-phosphate pyruvate-lyase (carboxylating) (EC 2.2.1.7), encoded by fig|1736306.4.peg.1794.
- ATP + H+ + Thiamine phosphate <-> ADP + TPP in the cytosol_0. ATP:thiamin-phosphate phosphotransferase (EC 2.7.4.16), encoded by fig|1736306.4.peg.2143.
- ATP + Thiamin -> H+ + TPP + AMP in the cytosol_0. ATP thiamine diphosphotransferase (EC 2.7.6.2), encoded by unknown gene.